EMBL GEMs Melghirimyces thermohalophilus DSM 45514: PHAs Metabolism
Organism: Melghirimyces thermohalophilus DSM 45514
6 reactions and 1 gene.
The model file names no subsystems; reactions are grouped by the subsystem or pathway that their identifiers have in BiGG, VMH, KEGG or MetaCyc, so a group may be only a fragment of its pathway.

1. 3 Hydroxyacyl ACPCoA Transacylase (3HAACOAT120)
   (R)-3-Hydroxydodecanoyl-[acyl-carrier protein] + CoA <=> Acyl carrier protein + (R)-3-Hydroxydodecanoyl-CoA  (cytosol)

2. 3 Hydroxyacyl ACPCoA Transacylase (3HAACOAT140)
   (R)-3-Hydroxytetradecanoyl-[acyl-carrier protein] + CoA <=> Acyl carrier protein + (R)-3-hydroxytetradecanoyl-coa  (cytosol)

3. 3 Hydroxyacyl ACPCoA Transacylase (3HAACOAT80)
   (R)-3-Hydroxyoctanoyl-[acyl-carrier protein] + CoA <=> Acyl carrier protein + (R)-Hydroxyoctanoyl-CoA  (cytosol)

4. 3R  3 Hydroxyacyl CoANADP oxidoreductase (RHACOAR80), EC 1.1.1.36
   3-Oxooctanoyl-CoA + H+ + NADPH <=> NADP+ + (R)-Hydroxyoctanoyl-CoA  (cytosol)
   Genes: WP_091566599.1

5. 3R  3 Hydroxyacyl CoANADP oxidoreductase (RHACOAR140), EC 1.1.1.36
   3-Oxotetradecanoyl-CoA + H+ + NADPH <=> NADP+ + (R)-3-hydroxytetradecanoyl-coa  (cytosol)
   Genes: WP_091566599.1

6. R  Hydroxyacyl CoANADP oxidoreductase (RHACOAR120)
   3-Oxododecanoyl-CoA + H+ + NADPH <=> NADP+ + (R)-3-Hydroxydodecanoyl-CoA  (cytosol)
   Genes: WP_091566599.1